# Pinene, camphor and geraniol degradation - Frondihabitans sucicola
KEGG pathway fsb00907
Organism: Frondihabitans sucicola (Prokaryotes > Bacteria > Actinomycetota > Frondihabitans)
Genes are placed on KEGG's reference pathway by orthology. The organism may not use every step.
Class: Metabolism > Metabolism of terpenoids and polyketides

[Reactions]
7-Methyl-3-oxo-6-octenoyl-CoA => 5-Methylhex-4-enoyl-CoA. 7-Methyl-3-oxo-6-octenoyl-CoA + CoA <=> 5-Methylhex-4-enoyl-CoA + Acetyl-CoA (R08091, EC 2.3.1.16). Catalysed by acetyl-CoA acyltransferase: GCM10025867_30220.
5-Methyl-3-oxo-4-hexenoyl-CoA => 3-Methylcrotonyl-CoA. 5-Methyl-3-oxo-4-hexenoyl-CoA + CoA <=> 3-Methylcrotonyl-CoA + Acetyl-CoA (R08095, EC 2.3.1.16). Catalysed by acetyl-CoA acyltransferase: GCM10025867_30220.
